(R)-pantothenate biosynthesis in Acidipropionibacterium jensenii

Class: Cofactor biosynthesis. Proteins placed by automatic annotation (unreviewed entries).

Sub-pathway: (R)-pantoate from 3-methyl-2-oxobutanoate
Step 2 of 2: 2-dehydropantoate 2-reductase (EC 1.1.1.169). Genes: panE_1 (NCTC13652_00452, A0A448NWF8), panE_2 (NCTC13652_01733, A0A448P037)
  (R)-pantoate + NADP(+) = 2-dehydropantoate + NADPH + H(+) [RHEA:16233]
